Glycolysis/gluconeogenesis in Lelliottia amnigena
Subsystem of Lelliottia_amnigena_S22_bc22_testmultiplegenomes (TheMEMOLab/SalmonMicrobialGenomeAtlas_SMGA), a genome-scale metabolic model of Lelliottia amnigena. It holds 38 reactions and 57 genes.

reaction | equation | compartment | EC | gene rule | PMID
6PHBG: 6-phospho-beta-glucosidase | H2O + Salicin 6-phosphate → 2-(Hydroxymethyl)phenol + D-Glucose 6-phosphate | cytosol | 3.2.1.86 | Lelliottia_amnigena_S22_bc22__testmultiplegenomes.RAST.CDS.3300 or Lelliottia_amnigena_S22_bc22__testmultiplegenomes.RAST.CDS.3455 or Lelliottia_amnigena_S22_bc22__testmultiplegenomes.RAST.CDS.2579 or Lelliottia_amnigena_S22_bc22__testmultiplegenomes.RAST.CDS.2311 or Lelliottia_amnigena_S22_bc22__testmultiplegenomes.RAST.CDS.3742 or Lelliottia_amnigena_S22_bc22__testmultiplegenomes.RAST.CDS.3454 or Lelliottia_amnigena_S22_bc22__testmultiplegenomes.RAST.CDS.949 or Lelliottia_amnigena_S22_bc22__testmultiplegenomes.RAST.CDS.3991 | -
PGI: Glucose-6-Phosphate Isomerase | D-Glucose 6-phosphate ⇌ D-Fructose 6-phosphate | cytosol | 5.3.1.9 | Lelliottia_amnigena_S22_bc22__testmultiplegenomes.RAST.CDS.2080 | -
G6PI3: beta-D-Glucose 6-phosphate ketol-isomerase | beta-D-glucose 6-phosphate ⇌ D-Fructose 6-phosphate | cytosol | 5.3.1.9 | Lelliottia_amnigena_S22_bc22__testmultiplegenomes.RAST.CDS.2080 | -
PFK: Phosphofructokinase | ATP + D-Fructose 6-phosphate → ADP + D-Fructose 1,6-bisphosphate + H+ | cytosol | 2.7.1.11 | Lelliottia_amnigena_S22_bc22__testmultiplegenomes.RAST.CDS.495 or Lelliottia_amnigena_S22_bc22__testmultiplegenomes.RAST.CDS.2479 | -
FBA: Fructose-Bisphosphate Aldolase | D-Fructose 1,6-bisphosphate ⇌ Dihydroxyacetone phosphate + Glyceraldehyde 3-phosphate | cytosol | 4.1.2.13 | Lelliottia_amnigena_S22_bc22__testmultiplegenomes.RAST.CDS.3282 or (Lelliottia_amnigena_S22_bc22__testmultiplegenomes.RAST.CDS.4030 or Lelliottia_amnigena_S22_bc22__testmultiplegenomes.RAST.CDS.4031) | -
TPI: Triose-Phosphate Isomerase | Dihydroxyacetone phosphate ⇌ Glyceraldehyde 3-phosphate | cytosol | 5.3.1.1 | Lelliottia_amnigena_S22_bc22__testmultiplegenomes.RAST.CDS.2484 | -
GAPD: Glyceraldehyde-3-Phosphate Dehydrogenase | Glyceraldehyde 3-phosphate + NAD+ + phosphate ⇌ 3-Phospho-D-glyceroyl phosphate + H+ + NADH | cytosol | 1.2.1.12, 1.2.1.59 | Lelliottia_amnigena_S22_bc22__testmultiplegenomes.RAST.CDS.548 or Lelliottia_amnigena_S22_bc22__testmultiplegenomes.RAST.CDS.102 | -
ACYP: Acylphosphatase | 3-Phospho-D-glyceroyl phosphate + H2O → 3-Phospho-D-glycerate + H+ + phosphate | cytosol | 3.6.1.7 | Lelliottia_amnigena_S22_bc22__testmultiplegenomes.RAST.CDS.3460 or Lelliottia_amnigena_S22_bc22__testmultiplegenomes.RAST.CDS.771 | -
PGK: Phosphoglycerate Kinase | 3-Phospho-D-glycerate + ATP ⇌ 3-Phospho-D-glyceroyl phosphate + ADP | cytosol | 2.7.2.3 | Lelliottia_amnigena_S22_bc22__testmultiplegenomes.RAST.CDS.3281 | -
PGM: Phosphoglycerate Mutase | D-Glycerate 2-phosphate ⇌ 3-Phospho-D-glycerate | cytosol | 5.4.2.1, 5.4.2.11, 5.4.2.12 | (Lelliottia_amnigena_S22_bc22__testmultiplegenomes.RAST.CDS.1018 or Lelliottia_amnigena_S22_bc22__testmultiplegenomes.RAST.CDS.1704) or Lelliottia_amnigena_S22_bc22__testmultiplegenomes.RAST.CDS.2203 | -
FBP: Fructose-Bisphosphatase | D-Fructose 1,6-bisphosphate + H2O → D-Fructose 6-phosphate + phosphate | cytosol | 3.1.3.11 | Lelliottia_amnigena_S22_bc22__testmultiplegenomes.RAST.CDS.1873 or (Lelliottia_amnigena_S22_bc22__testmultiplegenomes.RAST.CDS.2489 or Lelliottia_amnigena_S22_bc22__testmultiplegenomes.RAST.CDS.2488) | -
PGMT: Phosphoglucomutase | D-Glucose 1-phosphate ⇌ D-Glucose 6-phosphate | cytosol | 5.4.2.2, 5.4.2.5, 5.4.2.8 | Lelliottia_amnigena_S22_bc22__testmultiplegenomes.RAST.CDS.1064 | -
6PHBG2: Salicin 6 phosphate glucohydrolase | H2O + Salicin 6-phosphate → 2-(Hydroxymethyl)phenol + beta-D-glucose 6-phosphate | cytosol | - | Lelliottia_amnigena_S22_bc22__testmultiplegenomes.RAST.CDS.3300 or Lelliottia_amnigena_S22_bc22__testmultiplegenomes.RAST.CDS.3455 or Lelliottia_amnigena_S22_bc22__testmultiplegenomes.RAST.CDS.2311 or Lelliottia_amnigena_S22_bc22__testmultiplegenomes.RAST.CDS.2579 or Lelliottia_amnigena_S22_bc22__testmultiplegenomes.RAST.CDS.3991 or Lelliottia_amnigena_S22_bc22__testmultiplegenomes.RAST.CDS.3742 or Lelliottia_amnigena_S22_bc22__testmultiplegenomes.RAST.CDS.3454 or Lelliottia_amnigena_S22_bc22__testmultiplegenomes.RAST.CDS.949 | -
PGMT2: phosphoglucomutase | beta D-Glucose 1-phosphate ⇌ beta-D-glucose 6-phosphate | cytosol | - | Lelliottia_amnigena_S22_bc22__testmultiplegenomes.RAST.CDS.4696 | -
AB6PGH: Arbutin 6-phosphate glucohydrolase | Arbutin 6-phosphate + H2O → D-Glucose 6-phosphate + Hydroquinone | cytosol | 3.2.1.86 | Lelliottia_amnigena_S22_bc22__testmultiplegenomes.RAST.CDS.3454 or Lelliottia_amnigena_S22_bc22__testmultiplegenomes.RAST.CDS.3742 or Lelliottia_amnigena_S22_bc22__testmultiplegenomes.RAST.CDS.949 or Lelliottia_amnigena_S22_bc22__testmultiplegenomes.RAST.CDS.3991 or Lelliottia_amnigena_S22_bc22__testmultiplegenomes.RAST.CDS.2579 or Lelliottia_amnigena_S22_bc22__testmultiplegenomes.RAST.CDS.2311 or Lelliottia_amnigena_S22_bc22__testmultiplegenomes.RAST.CDS.3455 or Lelliottia_amnigena_S22_bc22__testmultiplegenomes.RAST.CDS.3300 | -
AB6PGH2: Arbutin 6-phosphate glucohydrolase | Arbutin 6-phosphate + H2O → beta-D-glucose 6-phosphate + Hydroquinone | cytosol | - | Lelliottia_amnigena_S22_bc22__testmultiplegenomes.RAST.CDS.3454 or Lelliottia_amnigena_S22_bc22__testmultiplegenomes.RAST.CDS.3742 or Lelliottia_amnigena_S22_bc22__testmultiplegenomes.RAST.CDS.949 or Lelliottia_amnigena_S22_bc22__testmultiplegenomes.RAST.CDS.3991 or Lelliottia_amnigena_S22_bc22__testmultiplegenomes.RAST.CDS.2579 or Lelliottia_amnigena_S22_bc22__testmultiplegenomes.RAST.CDS.2311 or Lelliottia_amnigena_S22_bc22__testmultiplegenomes.RAST.CDS.3455 or Lelliottia_amnigena_S22_bc22__testmultiplegenomes.RAST.CDS.3300 | -
ALCD2x: alcohol dehydrogenase (ethanol) | Ethanol + NAD+ ⇌ Acetaldehyde + H+ + NADH | cytosol | 1.1.1.1, 1.1.1.71 | Lelliottia_amnigena_S22_bc22__testmultiplegenomes.RAST.CDS.2933 or Lelliottia_amnigena_S22_bc22__testmultiplegenomes.RAST.CDS.461 or Lelliottia_amnigena_S22_bc22__testmultiplegenomes.RAST.CDS.460 or Lelliottia_amnigena_S22_bc22__testmultiplegenomes.RAST.CDS.2179 or Lelliottia_amnigena_S22_bc22__testmultiplegenomes.RAST.CDS.4537 or Lelliottia_amnigena_S22_bc22__testmultiplegenomes.RAST.CDS.4536 | -
ALDD2y: Aldehyde Dehydrogenase (Acetaldehyde, NADP) | Acetaldehyde + H2O + NADP+ → Acetate + 2 H+ + NADPH | cytosol | 1.2.1.-, 1.2.1.4, 1.2.1.5 | Lelliottia_amnigena_S22_bc22__testmultiplegenomes.RAST.CDS.3163 or Lelliottia_amnigena_S22_bc22__testmultiplegenomes.RAST.CDS.1293 or Lelliottia_amnigena_S22_bc22__testmultiplegenomes.RAST.CDS.2178 or (Lelliottia_amnigena_S22_bc22__testmultiplegenomes.RAST.CDS.3156 or Lelliottia_amnigena_S22_bc22__testmultiplegenomes.RAST.CDS.3155) | -
ACS: Acetyl Coenzyme A Synthetase | Acetate + ATP + CoA → Acetyl-CoA + AMP + Diphosphate | cytosol | 6.2.1.1 | Lelliottia_amnigena_S22_bc22__testmultiplegenomes.RAST.CDS.2031 | -
PDHbr: pyruvate dehydrogenase (dihydrolipoamide) reversible | S-Acetyldihydrolipoamide + CoA ⇌ Acetyl-CoA + dihydrolipoamide | cytosol | 2.3.1.12, 2.3.1.168 | Lelliottia_amnigena_S22_bc22__testmultiplegenomes.RAST.CDS.1581 | -
PDHc: pyruvate dehydrogenase (dihydrolipoamide dehydrogenase) | dihydrolipoamide + NAD+ → H+ + lipoamide + NADH | cytosol | - | Lelliottia_amnigena_S22_bc22__testmultiplegenomes.RAST.CDS.1580 or Lelliottia_amnigena_S22_bc22__testmultiplegenomes.RAST.CDS.1580 | -
THMPPC: Thiamin diphosphate carboxylase | Acetaldehyde + Thiamine diphosphate ⇌ Hydroxy ethyl Thiamin diphosphate | cytosol | - | Lelliottia_amnigena_S22_bc22__testmultiplegenomes.RAST.CDS.3814 or Lelliottia_amnigena_S22_bc22__testmultiplegenomes.RAST.CDS.3813 | -
BGLA1: 6-phospho-beta-glucosidase | 6-Phospho-beta-D-glucosyl-(1,4)-D-glucose + H2O → D-Glucose 6-phosphate + D-glucose | cytosol | - | Lelliottia_amnigena_S22_bc22__testmultiplegenomes.RAST.CDS.3455 or Lelliottia_amnigena_S22_bc22__testmultiplegenomes.RAST.CDS.3300 or Lelliottia_amnigena_S22_bc22__testmultiplegenomes.RAST.CDS.3991 or Lelliottia_amnigena_S22_bc22__testmultiplegenomes.RAST.CDS.3454 or Lelliottia_amnigena_S22_bc22__testmultiplegenomes.RAST.CDS.3742 or Lelliottia_amnigena_S22_bc22__testmultiplegenomes.RAST.CDS.949 or Lelliottia_amnigena_S22_bc22__testmultiplegenomes.RAST.CDS.2311 or Lelliottia_amnigena_S22_bc22__testmultiplegenomes.RAST.CDS.2579 | -
G1PP: Glucose-1-phosphatase | D-Glucose 1-phosphate + H2O ⇌ D-glucose + phosphate | cytosol | 3.1.3.10 | Lelliottia_amnigena_S22_bc22__testmultiplegenomes.RAST.CDS.732 or (Lelliottia_amnigena_S22_bc22__testmultiplegenomes.RAST.CDS.2435 or Lelliottia_amnigena_S22_bc22__testmultiplegenomes.RAST.CDS.2434) | -
GALM1r: aldose 1-epimerase (glucose), reversible | beta D-glucose ⇌ D-glucose | cytosol | - | Lelliottia_amnigena_S22_bc22__testmultiplegenomes.RAST.CDS.1016 | -
HEX1: Hexokinase (D-Glucose:ATP) | ATP + D-glucose → ADP + D-Glucose 6-phosphate + H+ | cytosol | 2.7.1.1, 2.7.1.2 | Lelliottia_amnigena_S22_bc22__testmultiplegenomes.RAST.CDS.3816 | -
ENO: Enolase | D-Glycerate 2-phosphate ⇌ H2O + Phosphoenolpyruvate | cytosol | 4.2.1.11 | Lelliottia_amnigena_S22_bc22__testmultiplegenomes.RAST.CDS.3407 | -
PYK: Pyruvate Kinase | ADP + H+ + Phosphoenolpyruvate → ATP + Pyruvate | cytosol | 2.7.1.40 | Lelliottia_amnigena_S22_bc22__testmultiplegenomes.RAST.CDS.4392 or Lelliottia_amnigena_S22_bc22__testmultiplegenomes.RAST.CDS.412 | -
LDH_L: L-Lactate Dehydrogenase | L-lactate + NAD+ ⇌ H+ + NADH + Pyruvate | cytosol | 1.1.1.27 | Lelliottia_amnigena_S22_bc22__testmultiplegenomes.RAST.CDS.43 or Lelliottia_amnigena_S22_bc22__testmultiplegenomes.RAST.CDS.2196 | -
PPS: phosphoenolpyruvate synthase | ATP + H2O + Pyruvate → AMP + 2 H+ + Phosphoenolpyruvate + phosphate | cytosol | 2.7.9.2 | Lelliottia_amnigena_S22_bc22__testmultiplegenomes.RAST.CDS.445 | -
r0122: GTP:Pyruvate O2-Phosphotransferase | GDP + H+ + Phosphoenolpyruvate → GTP + Pyruvate | cytosol | - | Lelliottia_amnigena_S22_bc22__testmultiplegenomes.RAST.CDS.412 or Lelliottia_amnigena_S22_bc22__testmultiplegenomes.RAST.CDS.4392 | -
r0153: CTP:Pyruvate O2-Phosphotransferase | CDP + H+ + Phosphoenolpyruvate → CTP + Pyruvate | cytosol | - | Lelliottia_amnigena_S22_bc22__testmultiplegenomes.RAST.CDS.4392 or Lelliottia_amnigena_S22_bc22__testmultiplegenomes.RAST.CDS.412 | -
r0165: UTP:Pyruvate O2-Phosphotransferase | H+ + Phosphoenolpyruvate + UDP → Pyruvate + UTP | cytosol | - | Lelliottia_amnigena_S22_bc22__testmultiplegenomes.RAST.CDS.4392 or Lelliottia_amnigena_S22_bc22__testmultiplegenomes.RAST.CDS.412 | -
r0280: DATP:Pyruvate O2-Phosphotransferase | dADP + H+ + Phosphoenolpyruvate → dATP + Pyruvate | cytosol | 2.7.1.40 | Lelliottia_amnigena_S22_bc22__testmultiplegenomes.RAST.CDS.412 or Lelliottia_amnigena_S22_bc22__testmultiplegenomes.RAST.CDS.4392 | -
r0413: DATP:Pyruvate O2-Phosphotransferase | dGDP + H+ + Phosphoenolpyruvate → dGTP + Pyruvate | cytosol | - | Lelliottia_amnigena_S22_bc22__testmultiplegenomes.RAST.CDS.412 or Lelliottia_amnigena_S22_bc22__testmultiplegenomes.RAST.CDS.4392 | -
FRUK: fructose-1-phosphate kinase | ATP + D-Fructose 1-phosphate → ADP + D-Fructose 1,6-bisphosphate + H+ | cytosol | 2.7.1.56 | Lelliottia_amnigena_S22_bc22__testmultiplegenomes.RAST.CDS.3964 | -
GLGC: glucose-1-phosphate adenylyltransferase | ATP + D-Glucose 1-phosphate + H+ → ADP alpha-D-glucoside(2-) + Diphosphate | cytosol | 2.7.7.27 | Lelliottia_amnigena_S22_bc22__testmultiplegenomes.RAST.CDS.2723 | -
PFK_2: Phosphofructokinase | ATP + D-Tagatose 6-phosphate → ADP + H+ + D-Tagatose 1,6-biphosphate | cytosol | 2.7.1.11, 2.7.1.144, 2.7.1.56 | Lelliottia_amnigena_S22_bc22__testmultiplegenomes.RAST.CDS.2479 or Lelliottia_amnigena_S22_bc22__testmultiplegenomes.RAST.CDS.495 | -

Genes: Lelliottia_amnigena_S22_bc22__testmultiplegenomes.RAST.CDS.3300, Lelliottia_amnigena_S22_bc22__testmultiplegenomes.RAST.CDS.3455, Lelliottia_amnigena_S22_bc22__testmultiplegenomes.RAST.CDS.2579, Lelliottia_amnigena_S22_bc22__testmultiplegenomes.RAST.CDS.2311, Lelliottia_amnigena_S22_bc22__testmultiplegenomes.RAST.CDS.3742, Lelliottia_amnigena_S22_bc22__testmultiplegenomes.RAST.CDS.3454, Lelliottia_amnigena_S22_bc22__testmultiplegenomes.RAST.CDS.949, Lelliottia_amnigena_S22_bc22__testmultiplegenomes.RAST.CDS.3991, Lelliottia_amnigena_S22_bc22__testmultiplegenomes.RAST.CDS.2031, Lelliottia_amnigena_S22_bc22__testmultiplegenomes.RAST.CDS.3460, Lelliottia_amnigena_S22_bc22__testmultiplegenomes.RAST.CDS.771, Lelliottia_amnigena_S22_bc22__testmultiplegenomes.RAST.CDS.2933, Lelliottia_amnigena_S22_bc22__testmultiplegenomes.RAST.CDS.461, Lelliottia_amnigena_S22_bc22__testmultiplegenomes.RAST.CDS.460, Lelliottia_amnigena_S22_bc22__testmultiplegenomes.RAST.CDS.2179, Lelliottia_amnigena_S22_bc22__testmultiplegenomes.RAST.CDS.4537, Lelliottia_amnigena_S22_bc22__testmultiplegenomes.RAST.CDS.4536, Lelliottia_amnigena_S22_bc22__testmultiplegenomes.RAST.CDS.3163, Lelliottia_amnigena_S22_bc22__testmultiplegenomes.RAST.CDS.1293, Lelliottia_amnigena_S22_bc22__testmultiplegenomes.RAST.CDS.2178, Lelliottia_amnigena_S22_bc22__testmultiplegenomes.RAST.CDS.3156, Lelliottia_amnigena_S22_bc22__testmultiplegenomes.RAST.CDS.3155, Lelliottia_amnigena_S22_bc22__testmultiplegenomes.RAST.CDS.3407, Lelliottia_amnigena_S22_bc22__testmultiplegenomes.RAST.CDS.3282, Lelliottia_amnigena_S22_bc22__testmultiplegenomes.RAST.CDS.4030, Lelliottia_amnigena_S22_bc22__testmultiplegenomes.RAST.CDS.4031, Lelliottia_amnigena_S22_bc22__testmultiplegenomes.RAST.CDS.1873, Lelliottia_amnigena_S22_bc22__testmultiplegenomes.RAST.CDS.2489, Lelliottia_amnigena_S22_bc22__testmultiplegenomes.RAST.CDS.2488, Lelliottia_amnigena_S22_bc22__testmultiplegenomes.RAST.CDS.3964, Lelliottia_amnigena_S22_bc22__testmultiplegenomes.RAST.CDS.732, Lelliottia_amnigena_S22_bc22__testmultiplegenomes.RAST.CDS.2435, Lelliottia_amnigena_S22_bc22__testmultiplegenomes.RAST.CDS.2434, Lelliottia_amnigena_S22_bc22__testmultiplegenomes.RAST.CDS.2080, Lelliottia_amnigena_S22_bc22__testmultiplegenomes.RAST.CDS.1016, Lelliottia_amnigena_S22_bc22__testmultiplegenomes.RAST.CDS.548, Lelliottia_amnigena_S22_bc22__testmultiplegenomes.RAST.CDS.102, Lelliottia_amnigena_S22_bc22__testmultiplegenomes.RAST.CDS.2723, Lelliottia_amnigena_S22_bc22__testmultiplegenomes.RAST.CDS.3816, Lelliottia_amnigena_S22_bc22__testmultiplegenomes.RAST.CDS.43, Lelliottia_amnigena_S22_bc22__testmultiplegenomes.RAST.CDS.2196, Lelliottia_amnigena_S22_bc22__testmultiplegenomes.RAST.CDS.1581, Lelliottia_amnigena_S22_bc22__testmultiplegenomes.RAST.CDS.1580, Lelliottia_amnigena_S22_bc22__testmultiplegenomes.RAST.CDS.495, Lelliottia_amnigena_S22_bc22__testmultiplegenomes.RAST.CDS.2479, Lelliottia_amnigena_S22_bc22__testmultiplegenomes.RAST.CDS.3281, Lelliottia_amnigena_S22_bc22__testmultiplegenomes.RAST.CDS.1018, Lelliottia_amnigena_S22_bc22__testmultiplegenomes.RAST.CDS.1704, Lelliottia_amnigena_S22_bc22__testmultiplegenomes.RAST.CDS.2203, Lelliottia_amnigena_S22_bc22__testmultiplegenomes.RAST.CDS.1064, Lelliottia_amnigena_S22_bc22__testmultiplegenomes.RAST.CDS.4696, Lelliottia_amnigena_S22_bc22__testmultiplegenomes.RAST.CDS.445, Lelliottia_amnigena_S22_bc22__testmultiplegenomes.RAST.CDS.4392, Lelliottia_amnigena_S22_bc22__testmultiplegenomes.RAST.CDS.412, Lelliottia_amnigena_S22_bc22__testmultiplegenomes.RAST.CDS.3814, Lelliottia_amnigena_S22_bc22__testmultiplegenomes.RAST.CDS.3813, Lelliottia_amnigena_S22_bc22__testmultiplegenomes.RAST.CDS.2484